Organism: Sorghum bicolor
Source: MapMan bin assignment (PLAZA 5.0)

Genes assigned to this bin (1):
- LOC8082674 (uncharacterized LOC8082674)

MapMan bin: Protein biosynthesis > organelle machinery > plastidial ribosome > plastidial ribosome-associated proteins > ribosome biogenesis factor (CRASS)
Identifier: 17.7.2.3.3
Parent bin: Protein biosynthesis > organelle machinery > plastidial ribosome > plastidial ribosome-associated proteins
